# Ubiquitin mediated proteolysis - Sturnus vulgaris (common starling)
KEGG pathway svg04120
Organism: Sturnus vulgaris (common starling) (Eukaryotes > Animals > Birds > Passeriformes)
Projected from a reference pathway through KEGG orthologs, so not all of it need apply to this organism.
Class: Genetic Information Processing > Folding, sorting and degradation

[Genes]
* CDC34 (106857163): ubiquitin-conjugating enzyme E2 R1 [K02207; EC 2.3.2.23]
* UBE2R2 (106865022): ubiquitin-conjugating enzyme E2 R2 [K02207; EC 2.3.2.23]
* UBA52 (106859759): ubiquitin-60S ribosomal protein L40 [K02927]
* RPS27A (106865208): ubiquitin-40S ribosomal protein S27a [K02977]
* SKP1 (106862628): S-phase kinase-associated protein 1 isoform X1 [K03094]
* TRAF6 (106851517): TNF receptor-associated factor 6 [K03175; EC 2.3.2.27]
* UBA7 (106849144): ubiquitin-like modifier-activating enzyme 7 [K03178; EC 6.2.1.45]
* CUL1 (106860687): cullin-1 isoform X1 [K03347]
* ANAPC1 (106865223): anaphase-promoting complex subunit 1 isoform X1 [K03348]
* ANAPC2 (106855948): anaphase-promoting complex subunit 2 [K03349]
* CDC27 (106861205): cell division cycle protein 27 homolog isoform X1 [K03350]
* ANAPC4 (106862475): anaphase-promoting complex subunit 4 isoform X1 [K03351]
* ANAPC5 (106852396): anaphase-promoting complex subunit 5 [K03352]
* CDC16 (106858438): cell division cycle protein 16 homolog [K03353]
* ANAPC7 (106852372): anaphase-promoting complex subunit 7 [K03354]
* CDC23 (106863762): cell division cycle protein 23 homolog [K03355]
* ANAPC10 (106855696): anaphase-promoting complex subunit 10 [K03357]
* ANAPC11 (106859938): anaphase-promoting complex subunit 11 [K03358]
* CDC26 (106855964): anaphase-promoting complex subunit CDC26 [K03359]
* BTRC (106857590): F-box/WD repeat-containing protein 1A isoform X1 [K03362]
* FBXW11 (106861506): F-box/WD repeat-containing protein 11 [K03362]
* CDC20 (106850650): cell division cycle protein 20 homolog [K03363]
* FZR1 (106858013): fizzy-related protein homolog [K03364]
* RBX1 (106856936): E3 ubiquitin-protein ligase RBX1 [K03868; EC 2.3.2.32]
* CUL3 (106855129): cullin-3 [K03869]
* CUL2 (106862936): cullin-2 [K03870]
* VHL (106850383): von Hippel-Lindau disease tumor suppressor-like [K03871]
* ELOC (106857440): transcription elongation factor B polypeptide 1 [K03872]
* ELOB (106864439): transcription elongation factor B polypeptide 2 [K03873]
* SKP2 (106852735): S-phase kinase-associated protein 2 isoform X1 [K03875]
* MAP3K1 (106859615): mitogen-activated protein kinase kinase kinase 1 isoform X1 [K04416; EC 2.7.11.25]
* SIAH1 (106856877): E3 ubiquitin-protein ligase SIAH1 isoform X1 [K04506; EC 2.3.2.27]
* UBE2L6 (106854623): ubiquitin/ISG15-conjugating enzyme E2 L6 [K04552; EC 2.3.2.23]
* UBE2L3 (106864862): ubiquitin-conjugating enzyme E2 L3 isoform X1 [K04552; EC 2.3.2.23]
* UBE2J2 (106858882): ubiquitin-conjugating enzyme E2 J2 [K04554; EC 2.3.2.23]
* UBE2G2 (106849648): ubiquitin-conjugating enzyme E2 G2 isoform X1 [K04555; EC 2.3.2.23]
* PRKN (106852963): E3 ubiquitin-protein ligase parkin [K04556; EC 2.3.2.31]
* UBE2K (106850033): ubiquitin-conjugating enzyme E2 K isoform X1 [K04649; EC 2.3.2.23]
* SMURF1 (106849829): E3 ubiquitin-protein ligase SMURF1 isoform X1 [K04678; EC 2.3.2.26]
* SMURF2 (106856954): E3 ubiquitin-protein ligase SMURF2 [K04678; EC 2.3.2.26]
* SOCS1 (106864532): suppressor of cytokine signaling 1 [K04694]
* SOCS3 (106859965): suppressor of cytokine signaling 3 [K04696]
* CBL (106858164): E3 ubiquitin-protein ligase CBL [K04707; EC 2.3.2.27]
* XIAP (106859213): E3 ubiquitin-protein ligase XIAP isoform X1 [K04725; EC 2.3.2.27]
* WWP2 (106861268): NEDD4-like E3 ubiquitin-protein ligase WWP2 isoform X1 [K05630; EC 2.3.2.26]
* ITCH (106859182): E3 ubiquitin-protein ligase Itchy homolog isoform X1 [K05632; EC 2.3.2.26]
* WWP1 (106849856): NEDD4-like E3 ubiquitin-protein ligase WWP1 isoform X1 [K05633; EC 2.3.2.26]
* MDM2 (106855290): E3 ubiquitin-protein ligase Mdm2 isoform X1 [K06643; EC 2.3.2.27]
* UBE2C (106861604): ubiquitin-conjugating enzyme E2 C [K06688; EC 2.3.2.23]
* UBE2D3 (106852548): ubiquitin-conjugating enzyme E2 D3 [K06689; EC 2.3.2.23]
* UBE2D2 (106860032): ubiquitin-conjugating enzyme E2 D2 [K06689; EC 2.3.2.23]
* UBE2D1 (106863671): ubiquitin-conjugating enzyme E2 D1 isoform X1 [K06689; EC 2.3.2.23]
* 106853101: rho-related BTB domain-containing protein 2-like [K07868]
* RHOBTB1 (106856763): rho-related BTB domain-containing protein 1 [K07868]
* RHOBTB2 (106863438): rho-related BTB domain-containing protein 2 isoform X1 [K07868]
* MID1 (106856808): E3 ubiquitin-protein ligase Midline-1 [K08285; EC 2.3.2.27]
* UBC (106853309): polyubiquitin-B [K08770]
* UBB (106859974): ubiquitin B/C [K08770]
* STUB1 (106860617): E3 ubiquitin-protein ligase CHIP [K09561; EC 2.3.2.27]
* PML (106861050): protein PML [K10054; EC 2.3.2.-]
* FBXO2 (106856377): F-box only protein 2-like [K10099]
* DDB2 (106856506): DNA damage-binding protein 2 isoform X1 [K10140]
* COP1 (106852228): E3 ubiquitin-protein ligase RFWD2 isoform X1 [K10143; EC 2.3.2.27]
* RCHY1 (106858304): RING finger and CHY zinc finger domain-containing protein 1 [K10144; EC 2.3.2.27]
* 106861755: F-box/WD repeat-containing protein 7-like [K10260]
* FBXW7 (106861954): F-box/WD repeat-containing protein 7 isoform X1 [K10260]
* FBXW8 (106864782): F-box/WD repeat-containing protein 8 [K10264]
* FBXO4 (106852674): F-box only protein 4 [K10291]
* KLHL13 (106859692): kelch-like protein 13 isoform X1 [K10447]
* KEAP1 (106863686): kelch-like ECH-associated protein 1 [K10456]
* ERCC8 (106856469): DNA excision repair protein ERCC-8 isoform X1 [K10570]
* DET1 (106859235): DET1 homolog [K10571]
* UBE2A (106859487): ubiquitin-conjugating enzyme E2 A [K10573; EC 2.3.2.23]
* UBE2B (106857386): ubiquitin-conjugating enzyme E2 B [K10574; EC 2.3.2.23]
* UBE2G1 (106860243): ubiquitin-conjugating enzyme E2 G1 [K10575; EC 2.3.2.23]
* UBE2H (106856861): ubiquitin-conjugating enzyme E2 H [K10576; EC 2.3.2.23]
* UBE2I (106859272): SUMO-conjugating enzyme UBC9 isoform X1 [K10577]
* UBE2J1 (106854110): ubiquitin-conjugating enzyme E2 J1 isoform X1 [K10578; EC 2.3.2.23]
* UBE2M (106864095): NEDD8-conjugating enzyme Ubc12 [K10579; EC 2.3.2.34]
* UBE2N (106861006): ubiquitin-conjugating enzyme E2 N [K10580; EC 2.3.2.23]
* UBE2O (106860986): (E3-independent) E2 ubiquitin-conjugating enzyme [K10581; EC 2.3.2.24]
* UBE2QL1 (106850748): ubiquitin-conjugating enzyme E2Q-like protein 1 [K10582; EC 2.3.2.23]
* UBE2Q2 (106854949): ubiquitin-conjugating enzyme E2 Q2 isoform X1 [K10582; EC 2.3.2.23]
* UBE2Q1 (106863363): ubiquitin-conjugating enzyme E2 Q1 [K10582; EC 2.3.2.23]
* 106864211: ubiquitin-conjugating enzyme E2 S-B-like [K10583; EC 2.3.2.23]
* UBE2Z (106861161): ubiquitin-conjugating enzyme E2 Z [K10585; EC 2.3.2.23]
* BIRC6 (106853288): baculoviral IAP repeat-containing protein 6 isoform X1 [K10586; EC 2.3.2.23]
* UBE3A (106863177): ubiquitin-protein ligase E3A isoform X1 [K10587; EC 2.3.2.26]
* UBE3B (106852414): ubiquitin-protein ligase E3B isoform X1 [K10588; EC 2.3.2.26]
* UBE3C (106850710): ubiquitin-protein ligase E3C [K10589; EC 2.3.2.26]
* TRIP12 (106854149): E3 ubiquitin-protein ligase TRIP12 isoform X1 [K10590; EC 2.3.2.26]
* NEDD4 (106851841): E3 ubiquitin-protein ligase NEDD4 isoform X1 [K10591; EC 2.3.2.26]
* UBR5 (106855022): E3 ubiquitin-protein ligase UBR5 isoform X1 [K10593; EC 2.3.2.26]
* HERC1 (106854921): probable E3 ubiquitin-protein ligase HERC1 isoform X1 [K10594; EC 2.3.2.26]
* HERC2 (106863144): E3 ubiquitin-protein ligase HERC2 isoform X1 [K10595; EC 2.3.2.26]
* UBE4A (106858189): ubiquitin conjugation factor E4 A isoform X1 [K10596; EC 2.3.2.27]
* UBE4B (106862703): ubiquitin conjugation factor E4 B isoform X1 [K10597; EC 2.3.2.27]
* PPIL2 (106864853): peptidyl-prolyl cis-trans isomerase-like 2 [K10598; EC 5.2.1.8]
* PRPF19 (106854677): pre-mRNA-processing factor 19 [K10599; EC 2.3.2.27]
* UBOX5 (106853160): RING finger protein 37 [K10600; EC 2.3.2.27]
* SYVN1 (106863547): E3 ubiquitin-protein ligase synoviolin [K10601; EC 2.3.2.27]
* NHLRC1 (106853519): E3 ubiquitin-protein ligase NHLRC1 [K10602; EC 2.3.2.27]
* AIRE (106849621): autoimmune regulator [K10603]
* MGRN1 (106862129): E3 ubiquitin-protein ligase MGRN1 isoform X1 [K10604; EC 2.3.2.27]
* BRCA1 (106858689): breast cancer type 1 susceptibility protein isoform X1 [K10605; EC 2.3.2.27]
* FANCL (106865198): E3 ubiquitin-protein ligase FANCL isoform X1 [K10606; EC 2.3.2.27]
* TRIM32 (106851304): E3 ubiquitin-protein ligase TRIM32 [K10607; EC 2.3.2.27]
* TRIM37 (106853415): E3 ubiquitin-protein ligase TRIM37 isoform X1 [K10608; EC 2.3.2.27]
* CUL4A (106858455): cullin-4A isoform X1 [K10609]
* CUL4B (106859331): cullin-4B [K10609]
* DDB1 (106854663): DNA damage-binding protein 1 [K10610]
* RNF7 (106854174): RING-box protein 2 isoform X1 [K10611]
* CUL5 (106854019): cullin-5 [K10612]
* HERC3 (106861422): probable E3 ubiquitin-protein ligase HERC3 isoform X1 [K10614; EC 2.3.2.26]
* HERC4 (106857306): probable E3 ubiquitin-protein ligase HERC4 isoform X1 [K10615; EC 2.3.2.26]
* SAE1 (106864146): SUMO-activating enzyme subunit 1 [K10684; EC 6.2.1.45]
* UBA2 (106863214): SUMO-activating enzyme subunit 2 [K10685; EC 6.2.1.45]
* UBA3 (106851439): NEDD8-activating enzyme E1 catalytic subunit isoform X1 [K10686; EC 6.2.1.64]
* UBE2F (106856559): NEDD8-conjugating enzyme UBE2F isoform X1 [K10687; EC 2.3.2.34]
* UBE2W (106857439): ubiquitin-conjugating enzyme E2 W isoform X1 [K10688; EC 2.3.2.23, 2.3.2.25]
* UBA6 (106862847): ubiquitin-like modifier-activating enzyme 6 [K10699; EC 6.2.1.45]
* ANAPC13 (106849686): anaphase-promoting complex subunit 13 [K12456]
* NEDD4L (106863658): E3 ubiquitin-protein ligase NEDD4-like isoform X1 [K13305; EC 2.3.2.26]
* BIRC2 (106859379): baculoviral IAP repeat-containing protein 2 [K16060]
* BIRC7 (106851683): baculoviral IAP repeat-containing protein 7 [K16061]
* PIAS2 (106865039): E3 SUMO-protein ligase PIAS2 isoform X1 [K16063; EC 2.3.2.-]
* PIAS4 (106859725): E3 SUMO-protein ligase PIAS4 [K16065; EC 2.3.2.27]
* UBE2E3 (106855532): ubiquitin-conjugating enzyme E2 E3 [K20217; EC 2.3.2.23]
* 106859772: ubiquitin-conjugating enzyme E2 E2 [K20217; EC 2.3.2.23]
* UBE2E1 (106859774): ubiquitin-conjugating enzyme E2 E1 isoform X1 [K20217; EC 2.3.2.23]
* CBLB (106861371): E3 ubiquitin-protein ligase CBL-B isoform X1 [K22517; EC 2.3.2.27]
* ANAPC15 (106856627): anaphase-promoting complex subunit 15 isoform X1 [K25228]
* ANAPC16 (106856723): anaphase-promoting complex subunit 16 [K25229]
